Organism: Bos taurus

Inferred computationally, by protein orthology, from the curated human pathway; names of forms and residue numbers follow that pathway's proteins.

Steps, following the curated links (steps without a link are placed after those that make their inputs):

Reaction 1: Extracellular BTD hydrolyses BCTN
Equation: BCTN => L-Lys + Btn
Compartment: extracellular region
Catalyst: BTD, biotinidase activity (EC 3.5.1.12)
Where:
  BCTN = biocytin zwitterion
  L-Lys = L-lysinium(1+)
  Btn = biotin
PMID: 7509806, 6883721, 16150625

Reaction 2: Mitochondrial BTD hydrolyses BCTN
Equation: BCTN => Btn + L-Lys
Compartment: mitochondrial matrix
Catalyst: BTD, biotinidase activity (EC 3.5.1.12)
PMID: 7509806, 6883721, 16150625

Reaction 3: SLC5A6 cotransports extracellular Btn and 2xNa+ to cytosol
Equation: 2 Na+ [extracellular region] + Btn [extracellular region] => 2 Na+ [cytosol] + Btn [cytosol]
Catalyst: SLC5A6:PDZD11 [plasma membrane], sodium-dependent multivitamin transmembrane transporter activity
Where:
  SLC5A6:PDZD11 = complex of PDZD11, SLC5A6
PMID: 10334869, 12646417, 21183659, 10329687
Leads to: step 4, step 6, step 9, step 5, step 8

Reaction 4: HLCS biotinylates 6x(PCCA:PCCB)
Equation: 6 ATP + 6x(PCCA:PCCB) + 6 Btn => 6 PPi + 6 AMP + 6x(Btn-PCCA:PCCB)
Compartment: cytosol
Catalyst: HLCS, biotin--[biotin carboxyl-carrier protein] ligase activity (EC 6.3.4.-)
Where:
  6x(PCCA:PCCB) = complex of 6 PCCA:PCCB
  PCCA:PCCB = complex of PCCA, PCCB
  6x(Btn-PCCA:PCCB) = complex of 6 Btn-PCCA:PCCB
  Btn-PCCA:PCCB = complex of Btn-PCCA, PCCB
  Btn-PCCA: with N6-biotinyl-L-lysine at 694
PMID: 16134170, 20153287, 9630604, 22123817
Leads to: step 7

Reaction 5: HLCS biotinylates 6xMCCC1:6xMCCC2
Equation: 6 ATP + 6 Btn + 6xMCCC1:6xMCCC2 => 6 PPi + 6 AMP + 6x(Btn-MCCC1:MCCC2)
Compartment: cytosol
Catalyst: HLCS, biotin--[biotin carboxyl-carrier protein] ligase activity (EC 6.3.4.-)
Where:
  6xMCCC1:6xMCCC2 = complex of 6 MCCC2, 6 MCCC1
  6x(Btn-MCCC1:MCCC2) = complex of 6 MCCC2, 6 Btn-MCCC1
  Btn-MCCC1: with N6-biotinyl-L-lysine at 681
PMID: 16134170, 20153287, 9630604, 22123817
Leads to: step 7

Reaction 6: HLCS biotinylates PC:Mn2+
Equation: 4 ATP + 4 Btn + 4x(PC:Mn2+) => 4x(Btn-PC:Mn2+) + 4 PPi + 4 AMP
Compartment: cytosol
Catalyst: HLCS, biotin--[biotin carboxyl-carrier protein] ligase activity (EC 6.3.4.-)
Where:
  4x(PC:Mn2+) = complex of 4 Mn2+, 4 PC
  4x(Btn-PC:Mn2+) = complex of 4 Mn2+, 4 Btn-PC
  Btn-PC: with N6-biotinyl-L-lysine at 1144
PMID: 16134170, 20153287, 18297087, 9630604, 22123817
Leads to: step 7

Reaction 7: Cytosolic carboxylases translocate to mitochondrial matrix
Equation: 3 cytosolic halocarboxylases [cytosol] => mitochondrial holocarboxylases [mitochondrial matrix]
Where:
  3 cytosolic halocarboxylases = any of 4x(Btn-PC:Mn2+), 6x(Btn-PCCA:PCCB), 6x(Btn-MCCC1:MCCC2)
  mitochondrial holocarboxylases = any of 6x(Btn-MCCC1:MCCC2), 4x(Btn-PC:Mn2+), 6x(Btn-PCCA:PCCB)
PMID: 20153287, 9630604, 22123817

Reaction 8: HLCS biotinylates ACACA:Mn2+
Equation: ATP + ACACA:2Mn2+ + Btn => PPi + AMP + Btn-ACACA:2Mn2+
Compartment: cytosol
Catalyst: HLCS, biotin--[biotin carboxyl-carrier protein] ligase activity (EC 6.3.4.-)
Where:
  ACACA:2Mn2+ = complex of 2 Mn2+, ACACA
  Btn-ACACA:2Mn2+ = complex of 2 Mn2+, Btn-ACACA
  Btn-ACACA: with N6-biotinyl-L-lysine at 786
PMID: 16134170, 20153287, 9630604, 7732023, 14766011, 10677481, 22123817

Reaction 9: HLCS biotinylates ACACB
Equation: ACACB:2Mn2+ [mitochondrial outer membrane] + ATP [cytosol] + Btn [cytosol] => PPi [cytosol] + Btn-ACACB:2Mn2+ [mitochondrial outer membrane] + AMP [cytosol]
Catalyst: HLCS [cytosol], biotin--[biotin carboxyl-carrier protein] ligase activity (EC 6.3.4.-)
Where:
  ACACB:2Mn2+ = complex of 2 Mn2+, ACACB (ACACA)
  Btn-ACACB:2Mn2+ = complex of Btn-ACACB (ACACA), Mn2+
  Btn-ACACB (ACACA): with N6-biotinyl-L-lysine at 929
PMID: 16134170, 20153287, 9630604, 7732023, 14766011, 10677481, 22123817

Participating genes (10): ACACA, BTD, HLCS, MCCC1, MCCC2, PC, PCCA, PCCB, PDZD11, SLC5A6

Name of the pathway: Biotin transport and metabolism
Reactome R-BTA-196780; GO: biotin metabolic process (GO:0006768)

Part of: Metabolism of water-soluble vitamins and cofactors

PMID: 19319844